Exopolysaccharide biosynthesis - Xanthomonas hydrangeae
KEGG pathway xhd00543
Organism: Xanthomonas hydrangeae (Prokaryotes > Bacteria > other Gammaproteobacteria > Xanthomonas)
Projected from a reference pathway through KEGG orthologs, so not all of it need apply to this organism.
Class: Metabolism > Glycan biosynthesis and metabolism

[Genes]
pgaC (LMG31886_24940): Poly-beta-1,6-N-acetyl-D-glucosamine synthase [K11936; EC 2.4.1.-]
LMG31886_24950: hypothetical protein [K11937]
gumH (LMG31886_17090): GDP-mannose:cellobiosyl-diphosphopolyprenol alpha-mannosyltransferase [K13657; EC 2.4.1.252]
gumK (LMG31886_17120): UDP-glucuronate:glycolipid 2-beta-glucuronosyltransferase [K13659; EC 2.4.1.264]
LMG31886_17070: hypothetical protein [K13663; EC 2.3.1.-]
gumD (LMG31886_17050): UDP-glucose:undecaprenyl-phosphate glucose-1-phosphate transferase [K13656; EC 2.7.8.31]
LMG31886_17140: N-acetylglucosaminyldiphosphoundecaprenol N-acetyl-beta-D-mannosaminyltransferase [K13660; EC 2.4.1.-]
gumI (LMG31886_17100): GDP-mannose:glycolipid 4-beta-D-mannosyltransferase [K13658; EC 2.4.1.251]
LMG31886_17080: hypothetical protein [K13664; EC 2.3.1.-]
LMG31886_17130: hypothetical protein [K13665]
